Organism: Collichthys lucidus. Proteins placed by automatic annotation (unreviewed entries).

Other members. Genes: D9C73_004332 (A0A4U5U7I7), D9C73_010834 (A0A4U5UP11), D9C73_005588 (A0A4V6AN23)

Pathway: protein neddylation (protein modification) in Collichthys lucidus.
